Nicotinate and nicotinamide metabolism in Elizabethkingia occulta
Subsystem of 1867263.3 (emmamglass/ProbioticsAndWomensHealth), a genome-scale metabolic model of Elizabethkingia occulta. It holds 16 reactions and 20 genes.
The model file names no subsystems; reactions are grouped by the subsystem or pathway that their identifiers have in BiGG, VMH, KEGG or MetaCyc, so a group may be only a fragment of its pathway.
Gene identifiers with a prefix, such as fbu:UJ101_01611, appear to be sequence matches in KEGG and can belong to other species.

- H2O + NAD -> Nicotinamide ribonucleotide + AMP + 2 H+ in the cytosol. NAD diphosphatase (EC 3.6.1.22, 3.6.1.9), encoded by fbu:UJ101_01611 or cct:CC1_25170 or ego:BBD34_08230 or mpa:MAP_3299c.
- H2O + Nicotinamide ribonucleotide <-> Phosphate + N-Ribosylnicotinamide in the cytosol. Nicotinamide ribonucleotide phosphohydrolase (EC 3.1.3.5), encoded by ego:BBD34_09425 or fpla:A4U99_16375 or ego:BBD34_12355.
- N-Ribosylnicotinamide + Phosphate <-> H+ + Nicotinamide + Ribose 1-phosphate in the cytosol. N-Ribosylnicotinamide:orthophosphate ribosyltransferase (EC 2.4.2.1), encoded by emn:M876_01740.
- Nicotinamide + H2O <-> Niacin + NH3 in the cytosol. Nicotinamidase (EC 3.5.1.19, 3.5.1.4), encoded by elz:FCS00_00900.
- PPi + Nicotinate ribonucleotide <-> PRPP + Niacin in the cytosol. Nicotinate Phosphoribosyltransferase (EC 2.4.2.11), encoded by aaxa:NCTC10138_01451 or een:BBD30_08260.
- Nicotinate D-ribonucleoside + Phosphate <-> H+ + Niacin + Ribose 1-phosphate in the cytosol. Nicotinate D-ribonucleoside:orthophosphate ribosyltransferase (EC 2.4.2.1), encoded by emn:M876_01740.
- ATP + Nicotinamide ribonucleotide <-> NAD + PPi in the cytosol. Atp:Nicotinamide-Nucleotide Adenylyltransferase, Nucleus (EC 2.7.7.1, 2.7.7.18), encoded by eao:BD94_3623 or vbc:C5Q97_19795.
- H2O + Nicotinamide ribonucleotide <-> NH3 + Nicotinate ribonucleotide in the cytosol. Nicotinamide-D-ribonucleotide amidohydrolase (EC 3.5.1.42), encoded by ego:BBD34_15630.
- Deamido-NAD + H2O <-> AMP + 2 H+ + Nicotinate ribonucleotide in the cytosol. Deamino-NAD+ nucleotidohydrolase (EC 3.6.1.22, 3.6.1.9), encoded by fbu:UJ101_01611 or cct:CC1_25170 or ego:BBD34_08230 or mpa:MAP_3299c.
- H2O + Nicotinate ribonucleotide -> Phosphate + Nicotinate D-ribonucleoside in the cytosol. Nicotinate D-ribonucleotide phosphohydrolase (EC 3.1.3.5), encoded by ego:BBD34_09425 or fpla:A4U99_16375 or ego:BBD34_12355.
- ATP + Nicotinate ribonucleotide -> PPi + Deamido-NAD in the cytosol. Atp:Nicotinamide-Nucleotide Adenylyltransferase, Nucleus (EC 2.7.7.1, 2.7.7.18), encoded by eao:BD94_3623 or vbc:C5Q97_19795.
- ATP + NH3 + Deamido-NAD -> NAD + PPi + AMP + 2 H+ in the cytosol. Nad(+) Synthetase (EC 6.3.1.5, 6.3.5.1), encoded by emn:M876_04490.
- ATP + NAD <-> NADP + ADP + H+ in the cytosol. Rxnbwi-19.X (EC 2.7.1.23), encoded by eao:BD94_3959.
- Maleate + NH3 <-> Maleamate + H2O in the cytosol. Maleamate Amidohydrolase (EC 3.5.1.107), encoded by hje:HacjB3_03150.
- O2 + L-Aspartate -> H2O2 + Iminoaspartate in the cytosol. L-Aspartate Oxidase (EC 1.4.3.16), encoded by egm:AYC65_18890.
- Iminoaspartate + Glycerone-phosphate -> 2 H2O + Phosphate + H+ + Quinolinate in the cytosol. Quinolinate Synthase (EC 2.5.1.72), encoded by saga:M5M_19155 or eao:BD94_0374.

Genes: elz:FCS00_00900, aaxa:NCTC10138_01451, een:BBD30_08260, fbu:UJ101_01611, cct:CC1_25170, ego:BBD34_08230, mpa:MAP_3299c, emn:M876_01740, eao:BD94_3959, ego:BBD34_09425, fpla:A4U99_16375, ego:BBD34_12355, hje:HacjB3_03150, saga:M5M_19155, eao:BD94_0374, emn:M876_04490, eao:BD94_3623, vbc:C5Q97_19795, ego:BBD34_15630, egm:AYC65_18890